A KEGG organism pathway
Organism: Thalassospira sp. GO-4 (Prokaryotes > Bacteria > Alphaproteobacteria > Thalassospira)
Derived from the reference map by orthology, which does not show that the pathway is active here.

Genes:
- nth (M9H61_14585): (GenBank) endonuclease III [K10773; EC 3.2.2.-, 4.2.99.18]
- mutY (M9H61_11085): (GenBank) A/G-specific adenine glycosylase [K03575; EC 3.2.2.31]
- mutM (M9H61_13240): (GenBank) bifunctional DNA-formamidopyrimidine glycosylase/DNA-(apurinic or apyrimidinic site) lyase [K10563; EC 3.2.2.23, 4.2.99.18]
- M9H61_06340: DNA-3-methyladenine glycosylase 2 family protein [K13529; EC 3.2.2.21]
- M9H61_11500: DNA-3-methyladenine glycosylase I [K01246; EC 3.2.2.20]
- M9H61_12395: DNA-3-methyladenine glycosylase I [K01246; EC 3.2.2.20]
- M9H61_04640: uracil-DNA glycosylase [K21929; EC 3.2.2.27]
- M9H61_16975: uracil-DNA glycosylase [K21929; EC 3.2.2.27]
- xth (M9H61_03765): (GenBank) exodeoxyribonuclease III [K01142; EC 3.1.11.2]
- xth (M9H61_09995): (GenBank) exodeoxyribonuclease III [K01142; EC 3.1.11.2]
- polA (M9H61_14615): (GenBank) DNA polymerase I [K02335; EC 2.7.7.7]
- recJ (M9H61_02535): (GenBank) single-stranded-DNA-specific exonuclease RecJ [K07462; EC 3.1.-.-]
- ligA (M9H61_19070): (GenBank) NAD-dependent DNA ligase LigA [K01972; EC 6.5.1.2]

The pathway described above: Base excision repair - Thalassospira sp. GO-4
KEGG pathway thgo03410
Class: Genetic Information Processing > Replication and repair
